Organism: Enterococcus saccharolyticus subsp. saccharolyticus ATCC 43076. Proteins placed by automatic annotation (unreviewed entries).

Sub-pathway: sn-glycerol 3-phosphate from glycerol
Step 1 of 1: glycerol kinase (EC 2.7.1.30). Genes: glpK (OMQ_00930, S0NHP5)
  glycerol + ATP = sn-glycerol 3-phosphate + ADP + H(+) [RHEA:21644]

Pathway: glycerol degradation via glycerol kinase pathway (polyol metabolism) in Enterococcus saccharolyticus subsp. saccharolyticus ATCC 43076.
